D-gluconate degradation in Kwoniella heveanensis BCC8398

Class: Carbohydrate acid metabolism. Proteins placed by automatic annotation (unreviewed entries).

Member: gluconokinase (EC 2.7.1.12). Genes: I316_00618 (A0A1B9H2I7)
  D-gluconate + ATP = 6-phospho-D-gluconate + ADP + H(+) [RHEA:19433]
